RNA biosynthesis > RNA polymerase II-dependent transcription > transcription co-activation > MEDIATOR complex > head module > component MED18
Spirodela polyrhiza, MapMan bin assignment (MapMan store resource 545)

Identifier: 15.3.4.4.1.5
Parent bin: RNA biosynthesis > RNA polymerase II-dependent transcription > transcription co-activation > MEDIATOR complex > head module

Genes assigned to this bin (1):
- spipo28g0006500
